AALP_AA8G513800 targets
Arabis alpina, PlantRegMap

Method: promoter scan with the factor's binding motif, no further support

Genes with the motif in their promoter (795):
AALP_AA8G402300, AALP_AA3G334800, AALP_AA7G114600, AALP_AA1G053600, AALP_AA5G269300, AALP_AAs69415U000100, AALP_AA2G009300, AALP_AA6G095200, AALP_AA3G248800, AALP_AA8G414400, AALP_AA3G088900, AALP_AA8G343200, AALP_AA8G086800, AALP_AA2G142300, AALP_AA8G180600, AALP_AA3G113700, AALP_AA5G226800, AALP_AA2G257800, AALP_AA2G002500, AALP_AAs40209U000400, AALP_AA8G487400, AALP_AA2G043000, AALP_AA2G137500, AALP_AA4G128000, AALP_AA2G046200,
AALP_AA3G374500, AALP_AA4G162900, AALP_AA5G287100, AALP_AA3G170500, AALP_AA2G170800, AALP_AA2G025500, AALP_AA5G139100, AALP_AA1G276800, AALP_AA7G001400, AALP_AA2G119000, AALP_AA2G185900, AALP_AA5G228100, AALP_AA4G267500, AALP_AA2G227300, AALP_AA3G010000, AALP_AA8G091200, AALP_AA1G010000, AALP_AA8G320900, AALP_AA4G020800, AALP_AA1G259800, AALP_AA4G183900, AALP_AA5G259400, AALP_AA3G301200, AALP_AA8G492500, AALP_AA4G168600,
AALP_AA5G181100, AALP_AA5G113200, AALP_AA4G083700, AALP_AA5G195400, AALP_AA4G233300, AALP_AAs68488U000900, AALP_AA2G076700, AALP_AA4G186100, AALP_AA3G199600, AALP_AAs68375U000100, AALP_AA1G045900, AALP_AA2G192100, AALP_AA8G446700, AALP_AA8G294000, AALP_AA1G091200, AALP_AA3G336600, AALP_AA1G085400, AALP_AA6G075000, AALP_AA8G372200, AALP_AA3G335200, AALP_AA4G192900, AALP_AA3G194700, AALP_AA5G129200, AALP_AA7G182200, AALP_AA6G030700,
AALP_AA4G241000, AALP_AA2G218000, AALP_AA3G307700, AALP_AA2G156800, AALP_AA1G135000, AALP_AAs67532U000700, AALP_AA6G165100, AALP_AA4G161100, AALP_AA1G047600, AALP_AA4G196000, AALP_AA5G022200, AALP_AA8G093700, AALP_AA2G185300, AALP_AA5G090300, AALP_AA2G019800, AALP_AA4G024800, AALP_AA8G045000, AALP_AA5G174300, AALP_AA7G192100, AALP_AA1G038600, AALP_AA8G055500, AALP_AA5G097100, AALP_AA5G059000, AALP_AA2G220800, AALP_AA6G254700,
AALP_AAs49046U000300, AALP_AA8G456100, AALP_AA4G002800, AALP_AA3G112600, AALP_AA4G237000, AALP_AA3G300400, AALP_AA8G456200, AALP_AA1G155200, AALP_AA4G263000, AALP_AA3G266100, AALP_AA6G023800, AALP_AA1G040700, AALP_AA1G046000, AALP_AA8G217400, AALP_AA4G262100, AALP_AA6G172900, AALP_AA4G027200, AALP_AA1G289200, AALP_AA4G128400, AALP_AA2G255900, AALP_AAs40503U000200, AALP_AA1G259700, AALP_AAs61551U000400, AALP_AA6G062300, AALP_AA3G066200,
AALP_AA8G255200, AALP_AA4G261400, AALP_AAs58011U000100, AALP_AA5G153100, AALP_AA1G288100, AALP_AA4G254400, AALP_AA2G015600, AALP_AA7G063900, AALP_AA2G015100, AALP_AA3G246100, AALP_AA5G040000, AALP_AA3G307800, AALP_AA6G276300, AALP_AA4G168900, AALP_AA2G142700, AALP_AA1G011600, AALP_AA7G142900, AALP_AA1G114500, AALP_AA4G267000, AALP_AA4G194800, AALP_AA8G467500, AALP_AAs62100U000200, AALP_AA5G036700, AALP_AA8G507500, AALP_AA6G026900,
AALP_AA6G192500, AALP_AA8G260100, CYN, AALP_AA1G125500, AALP_AA3G095000, AALP_AA8G301400, AALP_AA7G080200, AALP_AA2G198900, AALP_AA2G207500, AALP_AA7G186800, AALP_AA3G003800, AALP_AA3G059100, AALP_AA4G190300, AALP_AA7G104000, AALP_AA3G192600, AALP_AA3G009900, AALP_AA6G280300, AALP_AA2G079200, AALP_AA4G021700, AALP_AA5G148500, AALP_AA5G143200, AALP_AAs70657U000200, AALP_AAs49767U000100, AALP_AA6G341900, AALP_AA4G263300,
AALP_AAs52786U000500, AALP_AA1G236900, AALP_AA4G080300, AALP_AA6G195700, AALP_AAs61805U000100, AALP_AA3G117200, AALP_AA3G209400, AALP_AA6G322300, AALP_AA5G272900, AALP_AA3G035900, AALP_AA1G181700, AALP_AA6G352500, AALP_AA3G233400, AALP_AA6G275700, AALP_AA3G286900, AALP_AA2G193300, AALP_AA1G202700, AALP_AA3G100100, AALP_AAs45037U000200, AALP_AA7G212200, AALP_AA5G255400, AALP_AA5G091500, AALP_AA2G240100, AALP_AA3G117100, AALP_AA3G204500,
AALP_AA2G092100, AALP_AA3G206800, AALP_AA5G186500, AALP_AA8G225400, AALP_AA8G366400, AALP_AA3G285700, AALP_AA8G239200, AALP_AA7G136300, AALP_AA7G141600, AALP_AAs72668U000100, AALP_AA5G213000, AALP_AA5G215900, AALP_AA2G044600, AALP_AA5G228200, AALP_AA8G001300, AALP_AA5G041800, AALP_AA2G061400, AALP_AA8G146700, AALP_AA8G286600, AALP_AA5G187200, AALP_AA6G292800, AALP_AA5G278800, AALP_AA3G193000, AALP_AA8G162100, AALP_AA4G123900,
AALP_AA6G026800, AALP_AA6G298800, AALP_AA3G079700, AALP_AA8G061500, AALP_AA7G058000, AALP_AA1G348500, AALP_AA8G110600, AALP_AA8G158300, AALP_AA4G201600, AALP_AA8G009800, AALP_AA2G179800, AALP_AA6G145300, AALP_AA6G250400, AALP_AA2G101800, AALP_AA6G131100, AALP_AA3G059500, AALP_AA3G105900, AALP_AA2G022300, AALP_AA2G185100, AALP_AA6G146500, AALP_AA4G187300, AALP_AA7G017500, AALP_AA7G149900, AALP_AA5G126900, AALP_AA3G186200,
AALP_AA6G095500, AALP_AA8G453800, AALP_AAs45999U001400, AALP_AA3G291500, AALP_AA4G125400, AALP_AA8G133600, AALP_AA2G176800, AALP_AA8G397400, AALP_AA5G043300, AALP_AA2G111500, AALP_AA5G172800, AALP_AA7G123000, AALP_AA1G199300, AALP_AA5G187700, AALP_AA5G158300, AALP_AA4G168800, AALP_AA8G440100, AALP_AA3G356400, AALP_AA4G231100, AALP_AA1G211100, AALP_AA7G019400, AALP_AA5G265900, AALP_AA3G224200, AALP_AA2G224700, AALP_AA2G119800,
AALP_AA5G149600, AALP_AA3G305900, AALP_AA8G317300, AALP_AA1G259200, AALP_AA2G137400, AALP_AA3G156000, AALP_AA5G096700, AALP_AA5G227800, AALP_AA5G139200, AALP_AA3G150200, AALP_AA5G024200, AALP_AA4G060200, AALP_AA3G060100, AALP_AA7G220400, AALP_AA6G240600, AALP_AA8G022400, AALP_AAs54636U000100, AALP_AA6G184800, AALP_AA1G277800, AALP_AA5G188400, AALP_AAs49431U000300, AALP_AA2G096700, AALP_AAs72137U000100, AALP_AA5G011600, AALP_AA3G221900,
AALP_AA1G220200, AALP_AA6G190100, AALP_AA3G355400, AALP_AA8G407400, AALP_AA2G004500, AALP_AA5G161500, AALP_AA5G285800, AALP_AA8G440600, AALP_AA1G185500, AALP_AA5G092400, AALP_AA5G031900, AALP_AA2G214900, AALP_AAs70636U001500, AALP_AA3G092900, AALP_AA7G138900, AALP_AA5G089200, AALP_AA1G231700, AALP_AAs57907U000200, AALP_AA7G165300, AALP_AA8G314300, AALP_AA6G339000, AALP_AA5G030400, AALP_AA7G015800, AALP_AA2G001600, AALP_AA5G132300,
AALP_AA3G075800, AALP_AA1G001300, AALP_AA7G090200, AALP_AA4G078500, AALP_AA5G025400, AALP_AA1G229600, AALP_AA5G054800, AALP_AA1G320600, AALP_AA2G176700, AALP_AA3G047400, AALP_AAs50253U001100, AALP_AA6G010900, AALP_AA3G116300, AALP_AA2G086600, AALP_AA1G248100, AALP_AA2G162000, AALP_AA8G448600, AALP_AA8G113200, AALP_AA8G400000, AALP_AA7G101200, AALP_AA7G219600, AALP_AA4G211300, AALP_AA4G047200, AALP_AA6G282900, AALP_AA6G162200,
AALP_AA8G077000, AALP_AAs64104U000100, AALP_AA3G231000, AALP_AA8G380800, AALP_AA2G074400, AALP_AA8G018300, AALP_AA6G329700, AALP_AA6G080700, AALP_AA4G266900, AALP_AA4G186000, AALP_AA2G037200, AALP_AA3G262100, AALP_AA8G162500, AALP_AA7G269800, AALP_AAs66918U000600, AALP_AA3G291800, AALP_AA5G200700, AALP_AA6G349700, AALP_AA6G040200, AALP_AA3G231500, AALP_AA7G051700, AALP_AA1G094800, AALP_AA5G131800, AALP_AA7G041300, AALP_AA4G006400,
AALP_AA5G158100, AALP_AAs46147U000300, AALP_AA8G300000, AALP_AAs41143U000200, AALP_AA7G262300, AALP_AA3G126900, AALP_AA1G302900, AALP_AA4G202100, AALP_AA6G207500, AALP_AAs63887U000100, AALP_AA7G080300, AALP_AA6G113600, AALP_AA8G381900, AALP_AA6G310300, AALP_AA6G124500, AALP_AA6G266600, AALP_AA2G149900, AALP_AA4G171400, AALP_AA7G020100, AALP_AA1G311400, AALP_AA5G003000, AALP_AA3G241800, AALP_AAs55560U001000, AALP_AA8G147800, AALP_AA7G069900,
AALP_AA6G286600, AALP_AA7G026200, AALP_AA6G157000, AALP_AA3G157900, AALP_AA7G198100, AALP_AA6G233100, AALP_AA3G265800, AALP_AA3G103600, AALP_AA8G362600, AALP_AA5G172700, AALP_AA4G126200, AALP_AA7G110800, AALP_AA7G092900, AALP_AA8G383000, AALP_AA4G159300, AALP_AA2G259100, AALP_AAs62651U000200, AALP_AAs48608U000100, AALP_AA1G197100, AALP_AA7G223600, AALP_AA1G259600, AALP_AA1G005800, AALP_AA7G162700, AALP_AA1G190600, AALP_AA4G036200,
AALP_AA8G231200, AALP_AA6G229200, AALP_AA6G053600, AALP_AA5G072000, AALP_AA5G145700, AALP_AAs50902U000300, AALP_AA1G334100, AALP_AA4G270700, AALP_AA4G271000, AALP_AA1G035600, AALP_AA2G194600, AALP_AA5G196400, AALP_AA1G131500, AALP_AA6G122200, AALP_AA6G230000, AALP_AA4G254300, AALP_AA2G089000, AALP_AA6G219100, AALP_AA2G118600, AALP_AA8G202000, AALP_AAs72209U000100, AALP_AA7G085800, AALP_AA8G100600, AALP_AA5G020800, AALP_AA7G191100,
AALP_AA4G034800, AALP_AA8G262200, AALP_AA8G418300, AALP_AA4G251000, AALP_AA4G228300, AALP_AA4G178700, AALP_AA1G023800, AALP_AA4G002900, AALP_AA8G182100, AALP_AA2G261000, AALP_AA2G260200, AALP_AAs56878U000200, AALP_AA6G265400, AALP_AA7G206000, AALP_AA7G034500, AALP_AA4G242300, AALP_AA7G099300, AALP_AA6G334000, AALP_AA6G292900, AALP_AA1G222200, AALP_AA4G021500, AALP_AA1G051100, AALP_AA8G265800, AALP_AA3G054900, AALP_AA4G168700,
AALP_AA8G380500, AALP_AA8G469000, AALP_AA4G250100, AALP_AA4G133600, AALP_AA1G142200, AALP_AA4G032100, AALP_AAs66747U001900, AALP_AA1G090200, AALP_AA6G309300, AALP_AA5G002600, AALP_AA5G039300, AALP_AA1G234800, AALP_AA1G092200, AALP_AA2G060900, AALP_AA6G313600, AALP_AA2G108800, AALP_AAs73682U000100, AALP_AA6G180200, AALP_AA4G211600, AALP_AA3G284900, AALP_AA7G238800, AALP_AA8G088100, AALP_AA5G136700, AALP_AA8G059100, AALP_AA7G175200,
AALP_AA7G176200, AALP_AA1G098200, AALP_AA8G403900, AALP_AA3G113600, AALP_AA5G096500, AALP_AA6G058100, AALP_AA3G288700, AALP_AA8G287100, AALP_AAs74096U000600, AALP_AA5G107900, AALP_AA5G090700, AALP_AA4G036100, AALP_AA8G315600, AALP_AA8G146500, AALP_AA3G093800, AALP_AAs49046U000400, AALP_AA8G468400, AALP_AA3G306100, AALP_AA8G111000, AALP_AA5G188700, AALP_AA8G508500, AALP_AA4G132100, AALP_AAs65482U000100, AALP_AA3G321600, AALP_AA6G318800,
AALP_AA4G247200, AALP_AA5G032300, AALP_AA4G264200, AALP_AA6G032600, AALP_AA6G191600, AALP_AA4G173100, AALP_AA3G271300, AALP_AA7G010900, AALP_AA5G217300, AALP_AA6G285700, AALP_AA1G175700, AALP_AA3G100500, AALP_AA2G254900, AALP_AA7G147700, AALP_AA6G143900, AALP_AA3G192700, AALP_AA2G239100, AALP_AA2G131900, AALP_AA4G179400, AALP_AA1G022800, AALP_AA8G201400, AALP_AA3G011200, AALP_AA3G199200, AALP_AA3G283600, AALP_AA8G230900,
AALP_AA4G088200, AALP_AA4G033000, AALP_AA1G212700, AALP_AA3G336700, AALP_AA4G127700, AALP_AA4G191200, AALP_AA7G050900, AALP_AA3G091000, AALP_AA8G309200, AALP_AA6G013500, AALP_AA4G201400, AALP_AA6G047100, AALP_AA8G339300, AALP_AA8G387400, AALP_AA1G023600, AALP_AA7G259700, AALP_AA8G479300, AALP_AA8G273800, AALP_AA6G040100, AALP_AA2G153400, AALP_AA3G216400, AALP_AA4G130100, AALP_AA8G435400, AALP_AA5G103500, AALP_AA6G170800,
AALP_AA8G455200, AALP_AA8G070500, AALP_AA8G114500, AALP_AA8G419800, AALP_AA8G094300, AALP_AA4G076200, AALP_AA6G302300, AALP_AA8G476900, AALP_AA2G029000, AALP_AA3G164500, AALP_AA5G183200, AALP_AA6G310700, AALP_AA1G085600, AALP_AA4G031000, AALP_AA8G516700, AALP_AA2G240200, AALP_AA2G171900, AALP_AA7G166400, AALP_AA7G003700, AALP_AA3G054200, AALP_AA8G138300, AALP_AA6G145700, AALP_AA8G012200, AALP_AA3G138100, AALP_AA3G349700,
AALP_AA7G067500, AALP_AA1G293100, AALP_AA4G255700, AALP_AA7G267900, AALP_AA8G157800, AALP_AA3G299800, AALP_AA5G246200, AALP_AA8G471600, AALP_AA8G379900, AALP_AA3G240700, AALP_AA4G237100, AALP_AA2G069700, AALP_AA8G275800, AALP_AA8G255100, AALP_AA8G341900, AALP_AAs66747U000600, AALP_AA8G471800, AALP_AA1G332500, AALP_AA7G003600, AALP_AA8G237200, AALP_AA8G372100, AALP_AA8G350700, AALP_AA5G155400, AALP_AA6G032800, AALP_AAs59991U000100,
AALP_AA8G233500, AALP_AA3G193300, AALP_AA2G194900, AALP_AA8G167900, AALP_AA2G022800, AALP_AA1G080400, AALP_AA5G211600, AALP_AA1G252800, AALP_AA3G282800, AALP_AA5G083100, AALP_AA1G298200, AALP_AA8G081200, AALP_AAs39993U000200, AALP_AA2G205900, AALP_AAs42539U000100, AALP_AA4G145700, AALP_AA8G460600, AALP_AA3G017100, AALP_AA4G227200, AALP_AA1G319200, MLO, AALP_AAs63180U000300, AALP_AA6G076900, AALP_AA5G011800, AALP_AA3G317700,
AALP_AA3G263000, AALP_AA3G219100, AALP_AA6G188700, AALP_AA5G123400, AALP_AAs55885U000200, AALP_AA1G098100, AALP_AA1G203500, AALP_AA8G286500, AALP_AA8G140700, AALP_AA6G347600, AALP_AA5G091800, AALP_AA6G151200, AALP_AA4G145600, AALP_AA8G368700, AALP_AA1G219400, AALP_AA5G241700, AALP_AA8G399100, AALP_AA4G094100, AALP_AA6G021900, AALP_AA2G011700, AALP_AA3G252700, AALP_AA6G209800, AALP_AA7G094500, AALP_AA5G014600, AALP_AA3G070700,
AALP_AA5G141600, AALP_AA6G188200, AALP_AA1G037400, AALP_AA8G414800, AALP_AA1G065100, AALP_AA8G165300, AALP_AA3G112500, AALP_AA8G201000, AALP_AA3G216300, AALP_AA8G031700, AALP_AA1G079500, AALP_AA2G017400, AALP_AA6G305600, AALP_AA8G476800, AALP_AA5G161300, AALP_AA8G366900, AALP_AA8G283900, AALP_AA1G214300, AALP_AA7G076500, AALP_AA1G041100, AALP_AA3G092200, AALP_AA1G047900, AALP_AA6G191300, AALP_AA8G318100, AALP_AA1G264300,
AALP_AA6G332200, AALP_AA5G227700, AALP_AA2G008000, AALP_AA2G042400, AALP_AA3G217900, AALP_AA7G274300, AALP_AA3G103700, AALP_AA8G273100, AALP_AA4G142300, AALP_AA7G086800, AALP_AA8G480700, AALP_AA2G132300, AALP_AA1G283100, AALP_AA2G255200, AALP_AA3G124500, AALP_AA1G073900, AALP_AA4G012400, AALP_AA3G064800, AALP_AA3G270400, AALP_AA8G128700, AALP_AA4G146400, AALP_AA4G061400, AALP_AA4G241400, AALP_AA1G335600, AALP_AA3G039100,
AALP_AA7G081700, AALP_AA3G103400, AALP_AA3G128100, AALP_AA4G135900, AALP_AA1G099300, AALP_AAs67532U001100, AALP_AAs72214U000100, AALP_AA1G316800, AALP_AA6G078000, AALP_AAs50448U000200, AALP_AA6G283500, AALP_AA2G153300, AALP_AA6G231900, AALP_AA2G025900, AALP_AA8G177300, AALP_AA1G319300, AALP_AA2G104300, AALP_AA1G060900, AALP_AA6G206400, AALP_AA1G055500, AALP_AA7G175100, AALP_AA6G147400, AALP_AA1G015200, AALP_AA4G005900, AALP_AA6G154900,
AALP_AA6G173500, AALP_AA1G258600, AALP_AA7G078300, AALP_AA4G264800, AALP_AA4G005000, AALP_AA6G212600, AALP_AA5G006000, AALP_AA8G039700, AALP_AA6G322800, AALP_AA8G134700, AALP_AA6G232900, AALP_AAs66747U001800, AALP_AA2G136700, AALP_AA5G254400, AALP_AA4G048800, AALP_AA3G353100, AALP_AAs48002U000400, AALP_AAs66242U000100, AALP_AA2G064600, AALP_AA6G278000, AALP_AA2G094400, AALP_AA1G031600, AALP_AA1G171500, AALP_AA5G192500, AALP_AA6G197700,
AALP_AA1G101400, AALP_AA4G066600, AALP_AA1G108100, AALP_AA1G039100, AALP_AA8G223100, AALP_AA5G072300, AALP_AA4G155200, AALP_AA8G318800, AALP_AA7G015300, AALP_AA8G339000, AALP_AA3G253600, AALP_AA1G023900, AALP_AA8G259700, AALP_AA4G220200, AALP_AA3G020900, AALP_AA8G082600, AALP_AA8G407300, AALP_AA6G139100, AALP_AA1G066800, AALP_AAs72868U000100
